# beta-Alanine metabolism - Mycobacterium novum
KEGG pathway mnm00410
Organism: Mycobacterium novum (Prokaryotes > Bacteria > Actinomycetota > Mycobacterium)
Genes are placed on KEGG's reference pathway by orthology. The organism may not use every step.
Only part of this genome's gene assignments is listed here.
Class: Metabolism > Metabolism of other amino acids

## Reactions
- Propanoyl-CoA <=> Propenoyl-CoA. Propanoyl-CoA + Oxygen <=> Propenoyl-CoA + Hydrogen peroxide (R12356, EC 1.3.3.6). Catalysed by acyl-CoA oxidase: MNVM_03110.
- Propenoyl-CoA <=> 3-Hydroxypropionyl-CoA. 3-Hydroxypropionyl-CoA <=> Propenoyl-CoA + H2O (R03045, EC 4.2.1.17). Catalysed by enoyl-CoA hydratase: echA14 (MNVM_04670), echA8 (MNVM_08210), echA17 (MNVM_32810), MNVM_38080; 3-hydroxyacyl-CoA dehydrogenase / enoyl-CoA hydratase / 3-hydroxybutyryl-CoA epimerase: fadB_1 (MNVM_10580).
- 3-Oxopropanoate => Acetyl-CoA. 3-Oxopropanoate + CoA + NAD+ <=> Acetyl-CoA + CO2 + NADH + H+ (R00705, EC 1.2.1.18, 1.2.1.27). Catalysed by malonate-semialdehyde dehydrogenase (acetylating) / methylmalonate-semialdehyde dehydrogenase: mmsA (MNVM_27840).
- 3-Oxopropanoate => Acetyl-CoA. 3-Oxopropanoate + CoA + NADP+ <=> Acetyl-CoA + CO2 + NADPH + H+ (R00706, EC 1.2.1.18). Catalysed by malonate-semialdehyde dehydrogenase (acetylating) / methylmalonate-semialdehyde dehydrogenase: mmsA.
- beta-Alanine <=> 3-Oxopropanoate. beta-Alanine + 2-Oxoglutarate <=> 3-Oxopropanoate + L-Glutamate (R00908, EC 2.6.1.19). Catalysed by 4-aminobutyrate aminotransferase / (S)-3-amino-2-methylpropionate transaminase / 5-aminovalerate transaminase: gabT (MNVM_36730).
- beta-Alanine => Pantothenate. ATP + (R)-Pantoate + beta-Alanine <=> AMP + Diphosphate + Pantothenate (R02473, EC 6.3.2.1). Catalysed by pantoate--beta-alanine ligase: panC (MNVM_23070).
- L-Aspartate => beta-Alanine. L-Aspartate <=> beta-Alanine + CO2 (R00489, EC 4.1.1.11, 4.1.1.15). Catalysed by aspartate 1-decarboxylase: panD (MNVM_23080); glutamate decarboxylase: gadB (MNVM_28260).
- 3-Aminopropanal => beta-Alanine. 3-Aminopropanal + NAD+ + H2O <=> beta-Alanine + NADH + H+ (R00904, EC 1.2.1.3). Catalysed by aldehyde dehydrogenase (NAD+): MNVM_07210, MNVM_16280, MNVM_17300, MNVM_19240, aldA (MNVM_24800), MNVM_25610, MNVM_26010, MNVM_26290, MNVM_27090.
- 4-Aminobutyraldehyde => 4-Aminobutanoate. 4-Aminobutyraldehyde + NAD+ + H2O <=> 4-Aminobutanoate + NADH + H+ (R02549, EC 1.2.1.3). Catalysed by aldehyde dehydrogenase (NAD+): MNVM_07210, MNVM_16280, MNVM_17300, MNVM_19240, aldA, MNVM_25610, MNVM_26010, MNVM_26290, MNVM_27090.
